Organism: Skermanella aerolata. Proteins placed by automatic annotation (unreviewed entries).

Member: UDP-glucose 4-epimerase (EC 5.1.3.2). Genes: galE (SAE02_02830, A0A512DI68), SAE02_06700 (A0A512DJ64)
  UDP-alpha-D-glucose = UDP-alpha-D-galactose [RHEA:22168]

Pathway: galactose metabolism (carbohydrate metabolism) in Skermanella aerolata.
